Organism: Naumannella halotolerans. Proteins placed by automatic annotation (unreviewed entries).

Sub-pathway: glycine from L-serine
Step 1 of 1: glycine hydroxymethyltransferase (EC 2.1.2.1). Genes: glyA (CLV29_3068, A0A4R7IZB8)
  (6R)-5,10-methylene-5,6,7,8-tetrahydrofolate + glycine + H2O = (6S)-5,6,7,8-tetrahydrofolate + L-serine [RHEA:15481]

Pathway: glycine biosynthesis (amino-acid biosynthesis) in Naumannella halotolerans.
